Folate biosynthesis - Burkholderia territorii
KEGG pathway btei00790
Organism: Burkholderia territorii (Prokaryotes > Bacteria > Betaproteobacteria > Burkholderia)
Derived from the reference map by orthology, which does not show that the pathway is active here.
Class: Metabolism > Metabolism of cofactors and vitamins

[Tetrahydrofolate biosynthesis, GTP => THF (module M00126, complete in this genome)]
Step 1: GTP => Formamidopyrimidine nucleoside triphosphate. GTP + H2O <=> Formamidopyrimidine nucleoside triphosphate (R00428, EC 3.5.4.16). Catalysed by GTP cyclohydrolase IA: WS51_00230, WS51_05330; GTP cyclohydrolase IB: WS51_02835.
Step 2: Formamidopyrimidine nucleoside triphosphate => 2,5-Diaminopyrimidine nucleoside triphosphate. Formamidopyrimidine nucleoside triphosphate + H2O <=> 2,5-Diaminopyrimidine nucleoside triphosphate + Formate (R05046, EC 3.5.4.16). Catalysed by GTP cyclohydrolase IA: WS51_00230, WS51_05330; GTP cyclohydrolase IB: WS51_02835.
Step 3: 2,5-Diaminopyrimidine nucleoside triphosphate <=> 2,5-Diamino-6-(5'-triphosphoryl-3',4'-trihydroxy-2'-oxopentyl)-amino-4-oxopyrimidine (R05048, EC 3.5.4.16). Catalysed by GTP cyclohydrolase IA: WS51_00230, WS51_05330; GTP cyclohydrolase IB: WS51_02835.
Step 4: 2,5-Diamino-6-(5'-triphosphoryl-3',4'-trihydroxy-2'-oxopentyl)-amino-4-oxopyrimidine => 7,8-Dihydroneopterin 3'-triphosphate. 7,8-Dihydroneopterin 3'-triphosphate + H2O <=> 2,5-Diamino-6-(5'-triphosphoryl-3',4'-trihydroxy-2'-oxopentyl)-amino-4-oxopyrimidine (R04639, EC 3.5.4.16). Catalysed by GTP cyclohydrolase IA: WS51_00230, WS51_05330; GTP cyclohydrolase IB: WS51_02835.
Step 5: 7,8-Dihydroneopterin 3'-triphosphate => Dihydroneopterin phosphate. 7,8-Dihydroneopterin 3'-triphosphate + H2O <=> Dihydroneopterin phosphate + Diphosphate (R04638, EC 3.6.1.67). Catalysed by dihydroneopterin triphosphate diphosphatase: WS51_23995.
Step 6: Dihydroneopterin phosphate => 7,8-Dihydroneopterin. Reaction R04621. No gene is listed for this step.
Step 7: 7,8-Dihydroneopterin => 6-(Hydroxymethyl)-7,8-dihydropterin. 7,8-Dihydroneopterin <=> Glycolaldehyde + 6-(Hydroxymethyl)-7,8-dihydropterin (R03504, EC 4.1.2.25). Catalysed by 7,8-dihydroneopterin aldolase/epimerase/oxygenase: WS51_08900, WS51_25220.
Step 8: 6-(Hydroxymethyl)-7,8-dihydropterin => 6-Hydroxymethyl-7,8-dihydropterin diphosphate. ATP + 6-(Hydroxymethyl)-7,8-dihydropterin <=> AMP + 6-Hydroxymethyl-7,8-dihydropterin diphosphate (R03503, EC 2.7.6.3). Catalysed by 2-amino-4-hydroxy-6-hydroxymethyldihydropteridine diphosphokinase: WS51_14075.
Step 9: From the product of step 7: 6-(Hydroxymethyl)-7,8-dihydropterin => Dihydropteroate. 6-(Hydroxymethyl)-7,8-dihydropterin + 4-Aminobenzoate <=> Dihydropteroate + H2O (R03066, EC 2.5.1.15). Catalysed by dihydropteroate synthase: WS51_16825.
Step 10: From the product of step 8: 6-Hydroxymethyl-7,8-dihydropterin diphosphate => Dihydropteroate. 6-Hydroxymethyl-7,8-dihydropterin diphosphate + 4-Aminobenzoate <=> Diphosphate + Dihydropteroate (R03067, EC 2.5.1.15). Catalysed by dihydropteroate synthase: WS51_16825.
Step 11: Dihydropteroate => Dihydrofolate. ATP + Dihydropteroate + L-Glutamate <=> ADP + Orthophosphate + Dihydrofolate (R02237, EC 6.3.2.12, 6.3.2.17). Catalysed by dihydrofolate synthase / folylpolyglutamate synthase: WS51_03240.
Step 12: Dihydrofolate <=> Tetrahydrofolate. Tetrahydrofolate + NAD+ <=> Dihydrofolate + NADH + H+ (R00936, EC 1.5.1.3). Catalysed by dihydrofolate reductase: WS51_15660. Alternatively: Tetrahydrofolate + NADP+ <=> Dihydrofolate + NADPH + H+ (R00939, EC 1.5.1.3). Catalysed by dihydrofolate reductase: WS51_15660.

[PreQ1 biosynthesis, GTP => 7-Aminomethyl-7-deazaguanine (module M00988, complete in this genome)]
Step 1: GTP => Formamidopyrimidine nucleoside triphosphate. Reaction R00428 (WS51_00230, WS51_05330, WS51_02835), as in step 1 of module M00126.
Step 2: Formamidopyrimidine nucleoside triphosphate => 2,5-Diaminopyrimidine nucleoside triphosphate. Reaction R05046 (WS51_00230, WS51_05330, WS51_02835), as in step 2 of module M00126.
Step 3: 2,5-Diaminopyrimidine nucleoside triphosphate => 2,5-Diamino-6-(5'-triphosphoryl-3',4'-trihydroxy-2'-oxopentyl)-amino-4-oxopyrimidine. Reaction R05048 (WS51_00230, WS51_05330, WS51_02835), as in step 3 of module M00126.
Step 4: 2,5-Diamino-6-(5'-triphosphoryl-3',4'-trihydroxy-2'-oxopentyl)-amino-4-oxopyrimidine => 7,8-Dihydroneopterin 3'-triphosphate. Reaction R04639 (WS51_00230, WS51_05330, WS51_02835), as in step 4 of module M00126.
Step 5: 7,8-Dihydroneopterin 3'-triphosphate => 6-Carboxy-5,6,7,8-tetrahydropterin. 7,8-Dihydroneopterin 3'-triphosphate + H2O <=> 6-Carboxy-5,6,7,8-tetrahydropterin + Acetaldehyde + Triphosphate (R09959, EC 4.1.2.50). Catalysed by 6-pyruvoyltetrahydropterin/6-carboxytetrahydropterin synthase: WS51_25945.
Step 6: 6-Carboxy-5,6,7,8-tetrahydropterin => 7-Carboxy-7-carbaguanine. 6-Carboxy-5,6,7,8-tetrahydropterin <=> 7-Carboxy-7-carbaguanine + Ammonia (R10002, EC 4.3.99.3). Catalysed by 7-carboxy-7-deazaguanine synthase: WS51_25950.
Step 7: 7-Carboxy-7-carbaguanine => 7-Cyano-7-carbaguanine. 2 ATP + Ammonia + 7-Carboxy-7-carbaguanine <=> 2 AMP + 2 Diphosphate + 7-Cyano-7-carbaguanine (R09978, EC 6.3.4.20). Catalysed by 7-cyano-7-deazaguanine synthase: WS51_25955.
Step 8: 7-Cyano-7-carbaguanine => 7-Aminomethyl-7-carbaguanine. 7-Aminomethyl-7-carbaguanine + 2 NADP+ <=> 7-Cyano-7-carbaguanine + 2 NADPH + 2 H+ (R07605, EC 1.7.1.13). Catalysed by 7-cyano-7-deazaguanine reductase: WS51_24060.

[Molybdenum cofactor biosynthesis, GTP => molybdenum cofactor (module M00880, complete in this genome)]
Step 1: GTP => (8S)-3',8-Cyclo-7,8-dihydroguanosine 5'-triphosphate. GTP + S-Adenosyl-L-methionine + Reduced acceptor <=> (8S)-3',8-Cyclo-7,8-dihydroguanosine 5'-triphosphate + 5'-Deoxyadenosine + L-Methionine + Acceptor (R09394, EC 4.1.99.22). Catalysed by GTP 3',8-cyclase: WS51_15800, WS51_26730.
Step 2: (8S)-3',8-Cyclo-7,8-dihydroguanosine 5'-triphosphate => Precursor Z. (8S)-3',8-Cyclo-7,8-dihydroguanosine 5'-triphosphate + H2O <=> Precursor Z + Diphosphate (R11372, EC 4.6.1.17). Catalysed by cyclic pyranopterin monophosphate synthase: moaC (WS51_23615).
Step 3: Precursor Z => Molybdopterin. Precursor Z + 2 Thiocarboxy-[sulfur-carrier protein] <=> Molybdopterin + 2 Sulfur-carrier protein (R09395, EC 2.8.1.12). Catalysed by molybdopterin synthase catalytic subunit: WS51_19645, WS51_26725.
Step 4: Molybdopterin => Adenylated molybdopterin. ATP + Molybdopterin <=> Diphosphate + Adenylated molybdopterin (R09726, EC 2.7.7.75). Catalysed by molybdopterin adenylyltransferase: WS51_15645.
Step 5: Adenylated molybdopterin => Molybdoenzyme molybdenum cofactor. Adenylated molybdopterin + Molybdate <=> Molybdoenzyme molybdenum cofactor + AMP + H2O (R09735, EC 2.10.1.1). Catalysed by molybdopterin molybdotransferase: WS51_15790, WS51_19655, WS51_26735.

[Further reactions]
* GTP => 2,5-Diamino-6-(5-phospho-D-ribosylamino)pyrimidin-4(3H)-one. GTP + 4 H2O <=> Formate + 2,5-Diamino-6-(5-phospho-D-ribosylamino)pyrimidin-4(3H)-one + 2 Orthophosphate (R00425, EC 3.5.4.25). Catalysed by GTP cyclohydrolase II: WS51_07050; 3,4-dihydroxy 2-butanone 4-phosphate synthase / GTP cyclohydrolase II: WS51_05210, WS51_14995.
* 7,8-Dihydroneopterin 3'-triphosphate => 6-Pyruvoyltetrahydropterin. 7,8-Dihydroneopterin 3'-triphosphate <=> 6-Pyruvoyltetrahydropterin + Triphosphate (R04286, EC 4.2.3.12). Catalysed by 6-pyruvoyltetrahydropterin/6-carboxytetrahydropterin synthase: WS51_25945.
* 7,8-Dihydroneopterin => 7,8-Dihydroxanthopterin. 7,8-Dihydroneopterin + Oxygen <=> 7,8-Dihydroxanthopterin + Formate + Glycolaldehyde (R11037, EC 1.13.11.81). Catalysed by 7,8-dihydroneopterin aldolase/epimerase/oxygenase: WS51_08900, WS51_25220.
* 7,8-Dihydroneopterin <=> 7,8-Dihydromonapterin (R11073, EC 5.1.99.8). Catalysed by 7,8-dihydroneopterin aldolase/epimerase/oxygenase: WS51_08900, WS51_25220.
* Dihydrofolate <=> Folate. Dihydrofolate + NAD+ <=> Folate + NADH + H+ (R02235, EC 1.5.1.3). Catalysed by dihydrofolate reductase: WS51_15660.
* Folate => Tetrahydrofolate. Tetrahydrofolate + 2 NAD+ <=> Folate + 2 NADH + 2 H+ (R00937, EC 1.5.1.3). Catalysed by dihydrofolate reductase: WS51_15660.
* Tetrahydrofolate <=> THF-L-glutamate. ATP + Tetrahydrofolate + L-Glutamate <=> ADP + Orthophosphate + THF-L-glutamate (R00942, EC 6.3.2.17). Catalysed by dihydrofolate synthase / folylpolyglutamate synthase: WS51_03240.
* Folate => Tetrahydrofolate. Tetrahydrofolate + 2 NADP+ <=> Folate + 2 NADPH + 2 H+ (R00940, EC 1.5.1.3). Catalysed by dihydrofolate reductase: WS51_15660.
* Dihydrofolate <=> Folate. Dihydrofolate + NADP+ <=> Folate + NADPH + H+ (R02236, EC 1.5.1.3). Catalysed by dihydrofolate reductase: WS51_15660.
* Tetrahydrobiopterin => 4a-Hydroxytetrahydrobiopterin. L-Phenylalanine + Tetrahydrobiopterin + Oxygen <=> L-Tyrosine + 4a-Hydroxytetrahydrobiopterin (R07211, EC 1.14.16.1). Catalysed by phenylalanine-4-hydroxylase: WS51_11225.
* 4a-Hydroxytetrahydrobiopterin => Dihydrobiopterin. 4a-Hydroxytetrahydrobiopterin <=> Dihydrobiopterin + H2O (R04734, EC 4.2.1.96). Catalysed by 4a-hydroxytetrahydrobiopterin dehydratase: WS51_11220.
* 7,8-Dihydrobiopterin => Tetrahydrobiopterin. Tetrahydrobiopterin + NADP+ <=> 7,8-Dihydrobiopterin + NADPH + H+ (R11765, EC 1.5.1.3). Catalysed by dihydrofolate reductase: WS51_15660.
* Molybdoenzyme molybdenum cofactor => Guanylyl molybdenum cofactor. Molybdoenzyme molybdenum cofactor + GTP <=> Guanylyl molybdenum cofactor + Diphosphate (R11581, EC 2.7.7.77). Catalysed by molybdenum cofactor guanylyltransferase: WS51_15795.
* Molybdoenzyme molybdenum cofactor => Cytidylyl molybdenum cofactor. Molybdoenzyme molybdenum cofactor + CTP <=> Cytidylyl molybdenum cofactor + Diphosphate (R11582, EC 2.7.7.76). Catalysed by molybdenum cofactor cytidylyltransferase: WS51_07410.
* Chorismate => 4-Amino-4-deoxychorismate. Chorismate + L-Glutamine <=> 4-Amino-4-deoxychorismate + L-Glutamate (R01716, EC 2.6.1.85). Catalysed by para-aminobenzoate synthetase / 4-amino-4-deoxychorismate lyase: WS51_14060.
* 4-Amino-4-deoxychorismate => 4-Aminobenzoate. 4-Amino-4-deoxychorismate <=> 4-Aminobenzoate + Pyruvate (R05553, EC 4.1.3.38). Catalysed by para-aminobenzoate synthetase / 4-amino-4-deoxychorismate lyase: WS51_14060.
* THF-polyglutamate <=> THF-polyglutamate. ATP + THF-polyglutamate(n) + L-Glutamate <=> ADP + Orthophosphate + THF-polyglutamate(n+1) (R04241, EC 6.3.2.17). Catalysed by dihydrofolate synthase / folylpolyglutamate synthase: WS51_03240.

[Modules complete in this genome]
* Tetrahydrofolate biosynthesis, GTP => THF (M00126)
* Molybdenum cofactor biosynthesis, GTP => molybdenum cofactor (M00880)
* PreQ1 biosynthesis, GTP => 7-Aminomethyl-7-deazaguanine (M00988)
